A KEGG organism pathway
Organism: Couchioplanes caeruleus (Prokaryotes > Bacteria > Actinomycetota > Couchioplanes)
Genes are placed on KEGG's reference pathway by orthology. The organism may not use every step.

## Reaction sequence 1 (genes listed for only part of it)
Step 1: Chorismate => 3-[(1-Carboxyvinyl)oxy]benzoate. Chorismate <=> 3-[(1-Carboxyvinyl)oxy]benzoate + H2O (R10666, EC 4.2.1.151). Catalysed by chorismate dehydratase: COUCH_38140.
Step 2: 3-[(1-Carboxyvinyl)oxy]benzoate => 6-Amino-6-deoxyfutalosine. S-Adenosyl-L-methionine + 3-[(1-Carboxyvinyl)oxy]benzoate + H2O <=> 6-Amino-6-deoxyfutalosine + L-Methionine + HCO3- (R10667, EC 2.5.1.120). Catalysed by aminodeoxyfutalosine synthase: mqnE (COUCH_38240).
Step 3: 6-Amino-6-deoxyfutalosine => Futalosine. Reaction R10695. No gene is listed for this step.
Step 4: Futalosine => Dehypoxanthine futalosine. Futalosine + H2O <=> Dehypoxanthine futalosine + Hypoxanthine (R08587, EC 3.2.2.26). Catalysed by futalosine hydrolase: COUCH_37460.
Step 5: Dehypoxanthine futalosine => Cyclic dehypoxanthine futalosine. Dehypoxanthine futalosine + S-Adenosyl-L-methionine <=> Cyclic dehypoxanthine futalosine + 5'-Deoxyadenosine + L-Methionine (R08588, EC 1.21.98.1). Catalysed by cyclic dehypoxanthinyl futalosine synthase: mqnC (COUCH_38095).
Step 6: Cyclic dehypoxanthine futalosine => 1,4-Dihydroxy-6-naphthoate. Reaction R08589. No gene is listed for this step.

## Further reactions
(1R,6R)-6-Hydroxy-2-succinylcyclohexa-2,4-diene-1-carboxylate => 2-Succinylbenzoate. 2-Succinylbenzoate + H2O <=> (1R,6R)-6-Hydroxy-2-succinylcyclohexa-2,4-diene-1-carboxylate (R04031, EC 4.2.1.113). Catalysed by o-succinylbenzoate synthase: menC (COUCH_16925), menC (COUCH_24900).
4-Hydroxybenzoate + all-trans-Polyprenyl diphosphate => 4-Hydroxy-3-polyprenylbenzoate. all-trans-Polyprenyl diphosphate + 4-Hydroxybenzoate <=> 4-Hydroxy-3-polyprenylbenzoate + Diphosphate (R05000, EC 2.5.1.39). Catalysed by 4-hydroxybenzoate polyprenyltransferase: COUCH_38290.
4-Hydroxy-3-polyprenylbenzoate => 2-Polyprenylphenol. 2-Polyprenylphenol + CO2 <=> 4-Hydroxy-3-polyprenylbenzoate (R04985, EC 4.1.1.98). Catalysed by 4-hydroxy-3-polyprenylbenzoate decarboxylase: COUCH_38295; flavin prenyltransferase: COUCH_38285.
Phylloquinone => Phylloquinol. Phylloquinone + NADH + H+ <=> Phylloquinol + NAD+ (R03816, EC 1.6.5.2). Catalysed by NAD(P)H dehydrogenase (quinone): wrbA (COUCH_09160).
Menaquinone => Menaquinol. Menaquinone + H+ + NADH <=> Menaquinol + NAD+ (R02964, EC 1.6.5.2). Catalysed by NAD(P)H dehydrogenase (quinone): wrbA.
3-(4-Hydroxyphenyl)pyruvate => Homogentisate. 3-(4-Hydroxyphenyl)pyruvate + Oxygen <=> Homogentisate + CO2 (R02521, EC 1.13.11.27). Catalysed by 4-hydroxyphenylpyruvate dioxygenase: hppD (COUCH_02935).

This pathway is Ubiquinone and other terpenoid-quinone biosynthesis - Couchioplanes caeruleus.
KEGG pathway ccaz00130
Class: Metabolism > Metabolism of cofactors and vitamins
